Amino acid metabolism > degradation > branched-chain amino acid > acyl-CoA dehydrogenase oxidation > electron transfer flavoprotein-ubiquinone oxidoreductase (ETF-QO)
Malus domestica, MapMan bin assignment (PLAZA 5.0)

Identifier: 4.2.7.8.2
Parent bin: Amino acid metabolism > degradation > branched-chain amino acid > acyl-CoA dehydrogenase oxidation

Genes assigned to this bin (1):
- MD04G1042900
